Carnitine metabolism in Ruegeria meonggei

Class: Amine and polyamine metabolism. Proteins placed by automatic annotation (unreviewed entries).

Member: carnitine 3-dehydrogenase (EC 1.1.1.108). Genes: lcdH_2 (RUM8411_00193, A0A1X6Y6M5)
  carnitine + NAD(+) = 3-dehydrocarnitine + NADH + H(+) [RHEA:19265]
